Organism: Thermoanaerobacter pseudethanolicus ATCC 33223. Proteins placed by automatic annotation (unreviewed entries).

Sub-pathway: L-proline from L-glutamate 5-semialdehyde
Step 1 of 1: pyrroline-5-carboxylate reductase (EC 1.5.1.2). Genes: proC (Teth39_1178, B0K9L9)
  L-proline + NAD(+) = (S)-1-pyrroline-5-carboxylate + NADH + 2 H(+) [RHEA:14105]
  L-proline + NADP(+) = (S)-1-pyrroline-5-carboxylate + NADPH + 2 H(+) [RHEA:14109]

Pathway: L-proline biosynthesis (amino-acid biosynthesis) in Thermoanaerobacter pseudethanolicus ATCC 33223.
